Organism: Pseudoalteromonas piscicida. Proteins placed by automatic annotation (unreviewed entries).

Sub-pathway: thiamine phosphate from 4-amino-2-methyl-5-diphosphomethylpyrimidine and 4-methyl-5-(2-phosphoethyl)-thiazole
Step 1 of 1: thiamine phosphate synthase (EC 2.5.1.3). Genes: thiE (CEX98_01650, A0A2A5JVI2)
  2-[(2R,5Z)-2-carboxy-4-methylthiazol-5(2H)-ylidene]ethyl phosphate + 4-amino-2-methyl-5-(diphosphooxymethyl)pyrimidine + 2 H(+) = thiamine phosphate + CO2 + diphosphate [RHEA:47844]
  4-methyl-5-(2-phosphooxyethyl)-thiazole + 4-amino-2-methyl-5-(diphosphooxymethyl)pyrimidine + H(+) = thiamine phosphate + diphosphate [RHEA:22328]
  2-(2-carboxy-4-methylthiazol-5-yl)ethyl phosphate + 4-amino-2-methyl-5-(diphosphooxymethyl)pyrimidine + 2 H(+) = thiamine phosphate + CO2 + diphosphate [RHEA:47848]

Sub-pathway: thiamine diphosphate from thiamine phosphate
Step 1 of 1: thiamine-phosphate kinase (EC 2.7.4.16). Genes: thiL (CEX98_09540, A0A2A5JRM8)
  thiamine phosphate + ATP = thiamine diphosphate + ADP [RHEA:15913]

Not placed at a step:
Member: tRNA uracil 4-sulfurtransferase (EC 2.8.1.4). Genes: thiI (CEX98_12255, A0A2A5JPQ4)
  [ThiI sulfur-carrier protein]-S-sulfanyl-L-cysteine + a uridine in tRNA + 2 reduced [2Fe-2S]-[ferredoxin] + ATP + H(+) = [ThiI sulfur-carrier protein]-L-cysteine + a 4-thiouridine in tRNA + 2 oxidized [2Fe-2S]-[ferredoxin] + AMP + diphosphate [RHEA:24176]
  [ThiS sulfur-carrier protein]-C-terminal Gly-Gly-AMP + S-sulfanyl-L-cysteinyl-[cysteine desulfurase] + AH2 = [ThiS sulfur-carrier protein]-C-terminal-Gly-aminoethanethioate + L-cysteinyl-[cysteine desulfurase] + A + AMP + 2 H(+) [RHEA:43340]
Member: phosphomethylpyrimidine synthase (EC 4.1.99.17). Genes: thiC (CEX98_01670, A0A2A5JVV2)
  5-amino-1-(5-phospho-beta-D-ribosyl)imidazole + S-adenosyl-L-methionine = 4-amino-2-methyl-5-(phosphooxymethyl)pyrimidine + CO + 5'-deoxyadenosine + formate + L-methionine + 3 H(+) [RHEA:24840]
Member: thiazole synthase (EC 2.8.1.10). Genes: thiG (CEX98_01655, A0A2A5JVT3)
  [ThiS sulfur-carrier protein]-C-terminal-Gly-aminoethanethioate + 2-iminoacetate + 1-deoxy-D-xylulose 5-phosphate = [ThiS sulfur-carrier protein]-C-terminal Gly-Gly + 2-[(2R,5Z)-2-carboxy-4-methylthiazol-5(2H)-ylidene]ethyl phosphate + 2 H2O + H(+) [RHEA:26297]

Pathway: thiamine diphosphate biosynthesis (cofactor biosynthesis) in Pseudoalteromonas piscicida.
